Chorismate biosynthesis in Bhargavaea cecembensis DSE10

Class: Metabolic intermediate biosynthesis. Proteins placed by automatic annotation (unreviewed entries).

Sub-pathway: chorismate from D-erythrose 4-phosphate and phosphoenolpyruvate
Step 2 of 7: 3-dehydroquinate synthase (EC 4.2.3.4). Genes: aroB (C772_00420, M7PA90)
  7-phospho-2-dehydro-3-deoxy-D-arabino-heptonate = 3-dehydroquinate + phosphate [RHEA:21968]
Step 3 of 7: 3-dehydroquinate dehydratase (EC 4.2.1.10). Genes: aroQ (C772_01195, M7NHE9)
  3-dehydroquinate = 3-dehydroshikimate + H2O [RHEA:21096]
Step 4 of 7: shikimate dehydrogenase (NADP(+)) (EC 1.1.1.25). Genes: aroE (C772_02141, M7NW48)
  shikimate + NADP(+) = 3-dehydroshikimate + NADPH + H(+) [RHEA:17737]
Step 5 of 7: shikimate kinase (EC 2.7.1.71). Genes: aroK (C772_01187, M7P815)
  shikimate + ATP = 3-phosphoshikimate + ADP + H(+) [RHEA:13121]
Step 6 of 7: 3-phosphoshikimate 1-carboxyvinyltransferase (EC 2.5.1.19). Genes: aroA1 (C772_00416, M7P0G5)
  3-phosphoshikimate + phosphoenolpyruvate = 5-O-(1-carboxyvinyl)-3-phosphoshikimate + phosphate [RHEA:21256]
Step 7 of 7: chorismate synthase (EC 4.2.3.5). Genes: aroF (C772_00421, M7P0H0)
  5-O-(1-carboxyvinyl)-3-phosphoshikimate = chorismate + phosphate [RHEA:21020]
